A KEGG organism pathway
Organism: Brevibacterium spongiae (Prokaryotes > Bacteria > Actinomycetota > Brevibacterium)
Genes are placed on KEGG's reference pathway by orthology. The organism may not use every step.

Interactions and regulation (reference wiring, genes placed by orthology)
* Key: -> activation, -| inhibition, => induced expression, =| repressed expression, --- binding, -+- dissociation, ..> indirect effect, -/- lost interaction, ... state change.
* L1F31_12660 [iscS]/L1F31_13770 [iscS] -> L1F31_07740 [TST]/L1F31_13465 [TST]
* L1F31_08820 [moaD] --- moeB/L1F31_08815 [moeZR]
* L1F31_08820 [moaD] -> L1F31_08840 [MOCS2B]
* L1F31_12660 [iscS]/L1F31_13770 [iscS] -> moeB/L1F31_08815 [moeZR]

Genes
* L1F31_12660: cysteine desulfurase [K04487; EC 2.8.1.7]
* L1F31_13770: cysteine desulfurase [K04487; EC 2.8.1.7]
* L1F31_07740: sulfurtransferase [K01011; EC 2.8.1.1, 2.8.1.2]
* L1F31_13465: sulfurtransferase [K01011; EC 2.8.1.1, 2.8.1.2]
* mnmA (L1F31_12655): tRNA 2-thiouridine(34) synthase MnmA [K00566; EC 2.8.1.13]
* L1F31_08840: molybdenum cofactor biosynthesis protein MoaE [K03635; EC 2.8.1.12]
* moaA (L1F31_08825): GTP 3',8-cyclase MoaA [K03639; EC 4.1.99.22]
* L1F31_08820: MoaD/ThiS family protein [K03636]
* moeB (L1F31_07645): molybdopterin-synthase adenylyltransferase MoeB [K21147; EC 2.7.7.80, 2.7.7.-, 2.8.1.11, 2.8.1.-]
* L1F31_08815: ThiF family adenylyltransferase [K21147; EC 2.7.7.80, 2.7.7.-, 2.8.1.11, 2.8.1.-]
* moaC (L1F31_08835): cyclic pyranopterin monophosphate synthase MoaC [K03637; EC 4.6.1.17]
* thiS (L1F31_07655): sulfur carrier protein ThiS [K03154]

Name of this pathway: Sulfur relay system - Brevibacterium spongiae
KEGG pathway bspo04122
Class: Genetic Information Processing > Folding, sorting and degradation

Ubiquitin and ubiquitin-like proteins (Ubls) are signalling messengers that control many cellular functions, such as cell proliferation, apoptosis, and DNA repair. It is suggested that Ub-protein modification evolved from prokaryotic sulfurtransfer systems. Molybdenum cofactor (Moco) and thiamin are sulfur-containing cofactors whose biosynthesis includes a key sulfur transfer step that uses unique sulfur carrier proteins, MoaD and ThiS. Ubiquitin, MoaD, and ThiS are all structurally related proteins whose C-termini are activated through adenylation by homologous E1-like enzymes. s2T biosynthesis may share similar chemistry with Moco and thiamin synthesis. In Saccharomyces cerevisiae, Urm1 and Uba4 function as part of a ubl protein conjugation system, though they have sequence homology to bacterial sulfur-transfer enzymes and the ability to function in sulfur transfer.
